Polyisoprenoid biosynthesis

Organism: Hordeum vulgare
Source: Plant Reactome R-HVU-1119367; GO: isoprenoid biosynthetic process (GO:0008299)

Inferred computationally, by protein orthology, from the curated rice pathway; names of forms and residue numbers follow that pathway's proteins.

Part of: Secondary metabolism

Steps (the source gives no order):

Reaction 1: isopentenyl-diphosphate delta-isomerase
Reaction: IPPP => DMAPP
Takes place in: plastid stroma
Catalyst: isopentenyl-diphosphate delta-isomerase, isopentenyl-diphosphate delta-isomerase activity (EC 5.3.3.2)
Where:
  IPPP = isopentenyl diphosphate(3-)
  DMAPP = prenyl diphosphate
  isopentenyl-diphosphate delta-isomerase = any of LOC123425793, LOC123442975
Follows, from another pathway: 1-hydroxy-2-methyl-2-(E)-butenyl 4-diphosphate+NAD(P)H+H+->delta3-isopentenyl-PP+NAD(P)++H2O (in Methylerythritol phosphate pathway)

Reaction 2: a trans-polyisoprenyln-PP+delta3-isopentenyl-PP->a trans-polyisoprenyln-PP+diphosphate
Reaction: a trans-polyisoprenyln-PP + IPPP => a trans-polyisoprenyln-PP + PPi
Takes place in: plastid stroma
Catalyst: LOC123451941, transferase activity, transferring alkyl or aryl (other than methyl) groups (EC 2.5, 2.5.1)

Reaction 3: di-trans,poly-cis-decaprenylcistransferase
Reaction: a cis,trans-polyisoprenyln-PP + IPPP => a cis,trans-polyisoprenyln-PP + PPi
Takes place in: plastid stroma
Catalyst: LOC123410936, transferase activity, transferring alkyl or aryl (other than methyl) groups (EC 2.5, 2.5.1)

Participating genes (4): LOC123410936, LOC123425793, LOC123442975, LOC123451941